Organism: Campylobacter portucalensis. Proteins placed by automatic annotation (unreviewed entries).

Sub-pathway: isopentenyl diphosphate from 1-deoxy-D-xylulose 5-phosphate
Step 1 of 6: 1-deoxy-D-xylulose-5-phosphate reductoisomerase (EC 1.1.1.267). Genes: dxr (F1B92_01730, A0A6L5WFX7)
  2-C-methyl-D-erythritol 4-phosphate + NADP(+) = 1-deoxy-D-xylulose 5-phosphate + NADPH + H(+) [RHEA:13717]
Step 4 of 6: 2-C-methyl-D-erythritol 2,4-cyclodiphosphate synthase (EC 4.6.1.12); 2-C-methyl-D-erythritol 4-phosphate cytidylyltransferase (EC 2.7.7.60). Genes: ispDF (F1B92_04225, A0A6L5WKL3)
  4-CDP-2-C-methyl-D-erythritol 2-phosphate = 2-C-methyl-D-erythritol 2,4-cyclic diphosphate + CMP [RHEA:23864]
  2-C-methyl-D-erythritol 4-phosphate + CTP + H(+) = 4-CDP-2-C-methyl-D-erythritol + diphosphate [RHEA:13429]
Step 5 of 6: (E)-4-hydroxy-3-methylbut-2-enyl-diphosphate synthase (flavodoxin) (EC 1.17.7.3). Genes: ispG (F1B92_07290, A0A6L5WKM3)
  (2E)-4-hydroxy-3-methylbut-2-enyl diphosphate + oxidized [flavodoxin] + H2O + 2 H(+) = 2-C-methyl-D-erythritol 2,4-cyclic diphosphate + reduced [flavodoxin] [RHEA:43604]
Step 6 of 6: 4-hydroxy-3-methylbut-2-enyl diphosphate reductase (EC 1.17.7.4). Genes: ispH (F1B92_02540, A0A6L5WJZ9)
  isopentenyl diphosphate + 2 oxidized [2Fe-2S]-[ferredoxin] + H2O = (2E)-4-hydroxy-3-methylbut-2-enyl diphosphate + 2 reduced [2Fe-2S]-[ferredoxin] + 2 H(+) [RHEA:24488]
  dimethylallyl diphosphate + 2 oxidized [2Fe-2S]-[ferredoxin] + H2O = (2E)-4-hydroxy-3-methylbut-2-enyl diphosphate + 2 reduced [2Fe-2S]-[ferredoxin] + 2 H(+) [RHEA:24825]

Pathway: isopentenyl diphosphate biosynthesis via DXP pathway (isoprenoid biosynthesis) in Campylobacter portucalensis.
